L-serine biosynthesis in Marinobacter adhaerens

Class: Amino-acid biosynthesis. Proteins placed by automatic annotation (unreviewed entries).

Sub-pathway: L-serine from 3-phospho-D-glycerate
Step 1 of 3: phosphoglycerate dehydrogenase (EC 1.1.1.95); 2-oxoglutarate reductase (EC 1.1.1.399). Genes: serA (HLV39_06990, A0A851HUJ4)
  (2R)-3-phosphoglycerate + NAD(+) = 3-phosphooxypyruvate + NADH + H(+) [RHEA:12641]
  (R)-2-hydroxyglutarate + NAD(+) = 2-oxoglutarate + NADH + H(+) [RHEA:49612]
Step 2 of 3: phosphoserine transaminase (EC 2.6.1.52). Genes: serC (HLV39_04770, A0A851HLU8)
  O-phospho-L-serine + 2-oxoglutarate = 3-phosphooxypyruvate + L-glutamate [RHEA:14329]
  4-(phosphooxy)-L-threonine + 2-oxoglutarate = (R)-3-hydroxy-2-oxo-4-phosphooxybutanoate + L-glutamate [RHEA:16573]
Step 3 of 3: phosphoserine phosphatase (EC 3.1.3.3). Genes: serB (HLV39_07105, A0A851HN64)
  O-phospho-L-serine + H2O = L-serine + phosphate [RHEA:21208]
  O-phospho-D-serine + H2O = D-serine + phosphate [RHEA:24873]
